Organism: Pseudomonas segetis. Proteins placed by automatic annotation (unreviewed entries).

Member: ethanolamine ammonia-lyase (EC 4.3.1.7). Genes: eutB (SAMN05216255_3663, A0A239HZ42), eutC (SAMN05216255_3662, A0A239HZG7)
  ethanolamine = acetaldehyde + NH4(+) [RHEA:15313]

Pathway: ethanolamine degradation (amine and polyamine degradation) in Pseudomonas segetis.
